Erythritol degradation in Croceibacterium atlanticum

Class: Carbohydrate metabolism. Proteins placed by automatic annotation (unreviewed entries).

Member: L-erythrulose-1-phosphate isomerase (EC 5.3.1.33). Genes: tpiA (WYH_00597, A0A0F7KM64)
  L-erythrulose 1-phosphate = D-erythrulose 4-phosphate [RHEA:49588]
